Pathway: Lysine degradation - Halobaculum sp. CBA1158
KEGG pathway hacb00310
Organism: Halobaculum sp. CBA1158 (Prokaryotes > Archaea > Methanobacteriota > Halobaculum)
Derived from the reference map by orthology, which does not show that the pathway is active here.
Class: Metabolism > Amino acid metabolism

## Reactions
Glutaryl-CoA => Crotonoyl-CoA. Glutaryl-CoA + Electron-transferring flavoprotein <=> Crotonoyl-CoA + Reduced electron-transferring flavoprotein + CO2 (R02488, EC 1.3.8.6). Catalysed by glutaryl-CoA dehydrogenase: Hbl1158_01865.
Acetoacetyl-CoA => Acetyl-CoA. 2 Acetyl-CoA <=> CoA + Acetoacetyl-CoA (R00238, EC 2.3.1.9). Catalysed by acetyl-CoA C-acetyltransferase: Hbl1158_05355, Hbl1158_08590, Hbl1158_08940.
Enzyme N6-(dihydrolipoyl)lysine => Enzyme N6-(lipoyl)lysine. Enzyme N6-(dihydrolipoyl)lysine + NAD+ <=> Enzyme N6-(lipoyl)lysine + NADH + H+ (R07618, EC 1.8.1.4). Catalysed by dihydrolipoyl dehydrogenase: lpdA (Hbl1158_14550).
(S)-5-Amino-3-oxohexanoic acid => Acetoacetate + L-3-Aminobutyryl-CoA. (S)-5-Amino-3-oxohexanoic acid + Acetyl-CoA <=> L-3-Aminobutyryl-CoA + Acetoacetate (R10564, EC 2.3.1.247). Catalysed by 3-keto-5-aminohexanoate cleavage enzyme: Hbl1158_08250.
4-Trimethylammoniobutanal => 4-Trimethylammoniobutanoate. 4-Trimethylammoniobutanal + NAD+ + H2O <=> 4-Trimethylammoniobutanoate + NADH + H+ (R03283, EC 1.2.1.3). Catalysed by aldehyde dehydrogenase (NAD+): Hbl1158_12165, Hbl1158_15170.
